Organism: Rattus norvegicus (translated from human by orthology)
Evidence: text mining, prediction, high-throughput screens or automatic expansion of pathway diagrams; not curated as such by hand

Text-mined or predicted regulation:
Transcription factors without a cited paper, each regulates transcription of [this gene product]: A0A8I5ZMQ8, E2f4, Egr1, Ets1, Fos, Gata3, Hnf4a, Mitf, Spi1 [PAZAR, DoRothEA confidence D]; E2f6, Max [ENCODE-proximal]; Sp4 [ReMap, DoRothEA confidence D]

Target: Cdip1
Identifier: Q5U2U6
Protein name: Cell death-inducing p53-target protein 1